EMBL GEMs Paenibacillus stellifer DSM 14472: Purine and Pyrimidine Biosynthesis
Organism: Paenibacillus stellifer DSM 14472
24 reactions and 25 genes.
The model file names no subsystems; reactions are grouped by the subsystem or pathway that their identifiers have in BiGG, VMH, KEGG or MetaCyc, so a group may be only a fragment of its pathway.

1. Adenylosuccinate synthase, EC 6.3.4.4
   L-Aspartate + GTP + IMP => N6-(1,2-Dicarboxyethyl)-AMP + GDP + 2 H+ + Phosphate  (cytosol)
   Genes: WP_038699802.1

2. Adenylsuccinate lyase, EC 4.3.2.2
   N6-(1,2-Dicarboxyethyl)-AMP <=> AMP + Fumarate  (cytosol)
   Genes: WP_038693566.1

3. Adenylosuccinate lyase, EC 4.3.2.2
   (S)-2-[5-Amino-1-(5-phospho-D-ribosyl)imidazole-4-carboxamido]succinate <=> 5-Amino-1-(5-Phospho-D-ribosyl)imidazole-4-carboxamide + Fumarate  (cytosol)
   Genes: WP_038693566.1

4. Phosphoribosylaminoimidazolecarboxamide formyltransferase, EC 2.1.2.3
   10-Formyltetrahydrofolate + 5-Amino-1-(5-Phospho-D-ribosyl)imidazole-4-carboxamide <=> 5-Formamido-1-(5-phospho-D-ribosyl)imidazole-4-carboxamide + 5,6,7,8-Tetrahydrofolate  (cytosol)
   Genes: WP_038693582.1 or WP_038698302.1

5. IMP cyclohydrolase, EC 3.5.4.10
   H2O + IMP <=> 5-Formamido-1-(5-phospho-D-ribosyl)imidazole-4-carboxamide  (cytosol)
   Genes: WP_038698302.1

6. Phosphoribosylglycinamide formyltransferase, EC 2.1.2.2
   10-Formyltetrahydrofolate + N1-(5-Phospho-D-ribosyl)glycinamide <=> N2-Formyl-N1-(5-phospho-D-ribosyl)glycinamide + H+ + 5,6,7,8-Tetrahydrofolate  (cytosol)
   Genes: WP_038700089.1

7. Phosphoribosylformylglycinamidine synthase, EC 6.3.5.3
   ATP + N2-Formyl-N1-(5-phospho-D-ribosyl)glycinamide + L-Glutamine + H2O => ADP + 2-(Formamido)-N1-(5-phospho-D-ribosyl)acetamidine + L-Glutamate + H+ + Phosphate  (cytosol)
   Genes: WP_038697921.1

8. Phosphoribosylaminoimidazole synthase, EC 6.3.3.1
   ATP + 2-(Formamido)-N1-(5-phospho-D-ribosyl)acetamidine => ADP + 5-amino-1-(5-phospho-D-ribosyl)imidazole + 2 H+ + Phosphate  (cytosol)
   Genes: WP_038693580.1

9. Aspartate carbamoyltransferase, EC 2.1.3.2
   L-Aspartate + Carbamoyl phosphate => N-Carbamoyl-L-aspartate + H+ + Phosphate  (cytosol)
   Genes: WP_038697590.1

10. Dihydroorotase, EC 3.5.2.3
   (S)-Dihydroorotate + H2O <=> N-Carbamoyl-L-aspartate + H+  (cytosol)
   Genes: WP_038697588.1

11. CTP synthase (glutamine), EC 6.3.4.2
   ATP + L-Glutamine + H2O + UTP => ADP + CTP + L-Glutamate + 2 H+ + Phosphate  (cytosol)
   Genes: WP_038692957.1

12. Dihydoorotic acid dehydrogenase (quinone8)
   (S)-Dihydroorotate + Ubiquinone-8 => Orotate + Ubiquinol-8  (cytosol)
   Genes: WP_038695177.1

13. Orotate phosphoribosyltransferase, EC 2.4.2.10
   Orotidine 5'-phosphate + Diphosphate <=> Orotate + 5-Phospho-alpha-D-ribose 1-diphosphate  (cytosol)
   Genes: WP_038697584.1

14. Glutamine phosphoribosyldiphosphate amidotransferase, EC 2.4.2.14
   L-Glutamine + H2O + 5-Phospho-alpha-D-ribose 1-diphosphate => L-Glutamate + Diphosphate + 5-Phospho-beta-D-ribosylamine  (cytosol)
   Genes: WP_038693576.1

15. Phosphoribosylglycinamide synthase, EC 6.3.4.13
   ATP + Glycine + 5-Phospho-beta-D-ribosylamine <=> ADP + N1-(5-Phospho-D-ribosyl)glycinamide + H+ + Phosphate  (cytosol)
   Genes: WP_038693584.1

16. GAR transformylase-T, EC 2.1.2.-
   ATP + Formate + N1-(5-Phospho-D-ribosyl)glycinamide => ADP + N2-Formyl-N1-(5-phospho-D-ribosyl)glycinamide + H+ + Phosphate  (cytosol)
   Genes: WP_038696956.1

17. Dihydroorotic acid (menaquinone-8)
   (S)-Dihydroorotate + Menaquinone 8 => Menaquinol 8 + Orotate  (cytosol)
   Genes: WP_038695177.1 or (WP_038696413.1 and WP_084065102.1)

18. Dihydoorotic acid dehydrogenase  irreversible, EC 1.3.99.11
   (S)-Dihydroorotate + O2 => Hydrogen peroxide + Orotate  (cytosol)
   Genes: WP_038695177.1

19. IMP dehydrogenase, EC 1.1.1.205
   H2O + IMP + NAD+ => H+ + NADH + Xanthosine 5'-phosphate  (cytosol)
   Genes: WP_038692925.1 or WP_038694846.1

20. GMP synthase, EC 6.3.5.2
   ATP + Ammonium + Xanthosine 5'-phosphate => AMP + GMP + 2 H+ + Diphosphate  (cytosol)
   Genes: WP_052098364.1

21. Guanylate kinase  GMPdATP, EC 2.7.4.8
   DATP + GMP <=> DADP + GDP  (cytosol)
   Genes: WP_038695535.1 or WP_052098818.1

22. GMP synthase, EC 6.3.5.2
   ATP + L-Glutamine + H2O + Xanthosine 5'-phosphate => AMP + L-Glutamate + GMP + 2 H+ + Diphosphate  (cytosol)
   Genes: WP_038693494.1 or WP_052098364.1

23. Orotidine-5'-phosphate decarboxylase, EC 4.1.1.23
   H+ + Orotidine 5'-phosphate => CO2 + UMP  (cytosol)
   Genes: WP_084065179.1

24. Phosphoribosylaminoimidazolesuccinocarboxamide synthase, EC 6.3.2.6
   5-amino-1-(5-phospho-D-ribosyl)imidazole-4-carboxylate + L-Aspartate + ATP => (S)-2-[5-Amino-1-(5-phospho-D-ribosyl)imidazole-4-carboxamido]succinate + ADP + H+ + Phosphate  (cytosol)
   Genes: WP_038693568.1